DUMP biosynthesis in Ectothiorhodospira haloalkaliphila

Class: Pyrimidine metabolism. Proteins placed by automatic annotation (unreviewed entries).

Sub-pathway: dUMP from dCTP (dUTP route)
Step 1 of 2: dCTP deaminase (EC 3.5.4.13). Genes: dcd (M911_13135, W8KSE0)
  dCTP + H2O + H(+) = dUTP + NH4(+) [RHEA:22680]
Step 2 of 2: dUTP diphosphatase (EC 3.6.1.23). Genes: dut (M911_00620, W8KDU2)
  dUTP + H2O = dUMP + diphosphate + H(+) [RHEA:10248]
